Organism: Spiroplasma corruscae. Proteins placed by automatic annotation (unreviewed entries).

Other members. Genes: dxs (SCORR_v1c04820, A0A222EPQ3)

Pathway: 1-deoxy-D-xylulose 5-phosphate biosynthesis (metabolic intermediate biosynthesis) in Spiroplasma corruscae.
